EMBL GEMs Methylocaldum szegediense O 12: PHAs Metabolism
Organism: Methylocaldum szegediense O 12
10 reactions and 1 gene.
The model file names no subsystems; reactions are grouped by the subsystem or pathway that their identifiers have in BiGG, VMH, KEGG or MetaCyc, so a group may be only a fragment of its pathway.

reaction | equation | compartment | EC | gene rule | PMID
3 Hydroxyacyl ACPCoA Transacylase | (R)-3-Hydroxydecanoyl-[acyl-carrier protein] + CoA ⇌ Acyl carrier protein + (R)-Hydroxydecanoyl-CoA | cytosol | - | - | -
3 Hydroxyacyl ACPCoA Transacylase | (R)-3-Hydroxydodecanoyl-[acyl-carrier protein] + CoA ⇌ Acyl carrier protein + (R)-3-Hydroxydodecanoyl-CoA | cytosol | - | - | -
3 Hydroxyacyl ACPCoA Transacylase | (R)-3-Hydroxytetradecanoyl-[acyl-carrier protein] + CoA ⇌ Acyl carrier protein + (R)-3-hydroxytetradecanoyl-coa | cytosol | - | - | -
3 Hydroxyacyl ACPCoA Transacylase | (R)-3-Hydroxyhexanoyl-[acyl-carrier protein] + CoA ⇌ Acyl carrier protein + (R)-Hydroxyhexanoyl-CoA | cytosol | - | - | -
3 Hydroxyacyl ACPCoA Transacylase | (R)-3-Hydroxyoctanoyl-[acyl-carrier protein] + CoA ⇌ Acyl carrier protein + (R)-Hydroxyoctanoyl-CoA | cytosol | - | - | -
3R  3 Hydroxyacyl CoANADP oxidoreductase | 3-Oxooctanoyl-CoA + H+ + NADPH ⇌ NADP+ + (R)-Hydroxyoctanoyl-CoA | cytosol | 1.1.1.36 | WP_026609306.1 | -
3R  3 Hydroxyacyl CoANADP oxidoreductase | 3-Oxohexanoyl-CoA + H+ + NADPH ⇌ NADP+ + (R)-Hydroxyhexanoyl-CoA | cytosol | 1.1.1.36 | WP_026609306.1 | -
3R  3 Hydroxyacyl CoANADP oxidoreductase | 3-Oxotetradecanoyl-CoA + H+ + NADPH ⇌ NADP+ + (R)-3-hydroxytetradecanoyl-coa | cytosol | 1.1.1.36 | WP_026609306.1 | -
R  Hydroxyacyl CoANADP oxidoreductase | 3-Oxododecanoyl-CoA + H+ + NADPH ⇌ NADP+ + (R)-3-Hydroxydodecanoyl-CoA | cytosol | - | WP_026609306.1 | -
3R  3 Hydroxyacyl CoANADP oxidoreductase | 3-Oxodecanoyl-CoA + H+ + NADPH ⇌ NADP+ + (R)-Hydroxydecanoyl-CoA | cytosol | 1.1.1.36 | WP_026609306.1 | -